L-threonine degradation via oxydo-reductase pathway in Pseudarcicella hirudinis

Class: Amino-acid degradation. Proteins placed by automatic annotation (unreviewed entries).

Sub-pathway: glycine from L-threonine
Step 2 of 2: glycine C-acetyltransferase (EC 2.3.1.29). Genes: kbl (SAMN04515674_102555, A0A1I5PNE7)
  glycine + acetyl-CoA = (2S)-2-amino-3-oxobutanoate + CoA [RHEA:20736]
